Biotin metabolism - Paenibacillus pabuli
KEGG pathway ppab00780
Organism: Paenibacillus pabuli (Prokaryotes > Bacteria > Bacilli > Paenibacillus)
Derived from the reference map by orthology, which does not show that the pathway is active here.
Class: Metabolism > Metabolism of cofactors and vitamins

Biotin biosynthesis, pimeloyl-ACP/CoA => biotin (module M00123, complete in this genome)
1. Pimeloyl-[acyl-carrier protein] => 8-Amino-7-oxononanoate. Pimeloyl-[acyl-carrier protein] + L-Alanine <=> 8-Amino-7-oxononanoate + Acyl-carrier protein + CO2 (R10124, EC 2.3.1.47). Catalysed by 8-amino-7-oxononanoate synthase: bioF (KET34_04090).
2. New starting compound: Pimeloyl-CoA => 8-Amino-7-oxononanoate. Pimeloyl-CoA + L-Alanine <=> 8-Amino-7-oxononanoate + CoA + CO2 (R03210, EC 2.3.1.47). Catalysed by 8-amino-7-oxononanoate synthase: bioF.
3. 8-Amino-7-oxononanoate => 7,8-Diaminononanoate. S-Adenosyl-L-methionine + 8-Amino-7-oxononanoate <=> S-Adenosyl-4-methylthio-2-oxobutanoate + 7,8-Diaminononanoate (R03231, EC 2.6.1.62). Catalysed by adenosylmethionine---8-amino-7-oxononanoate aminotransferase: bioA (KET34_04075).
4. 7,8-Diaminononanoate => Dethiobiotin. ATP + 7,8-Diaminononanoate + CO2 <=> ADP + Orthophosphate + Dethiobiotin (R03182, EC 6.3.3.3). Catalysed by dethiobiotin synthetase: bioD (KET34_04080).
5. Dethiobiotin => Biotin. Dethiobiotin + Sulfur donor + 2 S-Adenosyl-L-methionine + 2 e- + 2 H+ <=> Biotin + 2 L-Methionine + 2 5'-Deoxyadenosine (R01078, EC 2.8.1.6). Catalysed by biotin synthase: bioB (KET34_04085).

Pimeloyl-ACP biosynthesis, BioC-BioH pathway, malonyl-ACP => pimeloyl-ACP (module M00572, partly present)
1. Malonyl-[acyl-carrier protein] => Malonyl-[acp] methyl ester. S-Adenosyl-L-methionine + Malonyl-[acyl-carrier protein] <=> S-Adenosyl-L-homocysteine + Malonyl-[acp] methyl ester (R09543, EC 2.1.1.197). Catalysed by malonyl-CoA O-methyltransferase: bioC (KET34_04100).
2. Malonyl-[acp] methyl ester => 3-Ketoglutaryl-[acp] methyl ester. Malonyl-[acp] methyl ester + Malonyl-[acyl-carrier protein] <=> 3-Ketoglutaryl-[acp] methyl ester + CO2 + Acyl-carrier protein (R10115, EC 2.3.1.179). Catalysed by 3-oxoacyl-[acyl-carrier-protein] synthase II: fabF (KET34_04805), fabF (KET34_12430).
3. 3-Ketoglutaryl-[acp] methyl ester => 3-Hydroxyglutaryl-[acp] methyl ester. 3-Ketoglutaryl-[acp] methyl ester + NADPH + H+ <=> 3-Hydroxyglutaryl-[acp] methyl ester + NADP+ (R10116, EC 1.1.1.100). Catalysed by 3-oxoacyl-[acyl-carrier protein] reductase: KET34_23745, KET34_28730, KET34_31725, KET34_05800, KET34_33690, fabG (KET34_12420), fabG (KET34_12950), KET34_15175, KET34_16250, KET34_17255.
4. 3-Hydroxyglutaryl-[acp] methyl ester => Enoylglutaryl-[acp] methyl ester. 3-Hydroxyglutaryl-[acp] methyl ester <=> Enoylglutaryl-[acp] methyl ester + H2O (R10117, EC 4.2.1.59). Catalysed by 3-hydroxyacyl-[acyl-carrier-protein] dehydratase: fabZ (KET34_31300), KET34_08260.
5. Enoylglutaryl-[acp] methyl ester => Glutaryl-[acp] methyl ester. Reaction R10118. No gene is listed for this step.
6. Glutaryl-[acp] methyl ester => 3-Ketopimeloyl-[acp] methyl ester. Glutaryl-[acp] methyl ester + Malonyl-[acyl-carrier protein] <=> 3-Ketopimeloyl-[acp] methyl ester + CO2 + Acyl-carrier protein (R10119, EC 2.3.1.179). Catalysed by 3-oxoacyl-[acyl-carrier-protein] synthase II: fabF.
7. 3-Ketopimeloyl-[acp] methyl ester => 3-Hydroxypimeloyl-[acp] methyl ester. 3-Ketopimeloyl-[acp] methyl ester + NADPH + H+ <=> 3-Hydroxypimeloyl-[acp] methyl ester + NADP+ (R10120, EC 1.1.1.100). Catalysed by 3-oxoacyl-[acyl-carrier protein] reductase: KET34_23745, KET34_28730, KET34_31725, KET34_05800, KET34_33690, fabG, KET34_15175, KET34_16250, KET34_17255.
8. 3-Hydroxypimeloyl-[acp] methyl ester => Enoylpimeloyl-[acp] methyl ester. 3-Hydroxypimeloyl-[acp] methyl ester <=> Enoylpimeloyl-[acp] methyl ester + H2O (R10121, EC 4.2.1.59). Catalysed by 3-hydroxyacyl-[acyl-carrier-protein] dehydratase: fabZ, KET34_08260.
9. Enoylpimeloyl-[acp] methyl ester => Pimeloyl-[acyl-carrier protein] methyl ester. Reaction R10122. No gene is listed for this step.
10. Pimeloyl-[acyl-carrier protein] methyl ester => Pimeloyl-[acyl-carrier protein]. Pimeloyl-[acyl-carrier protein] methyl ester + H2O <=> Pimeloyl-[acyl-carrier protein] + Methanol (R09725, EC 3.1.1.85). Catalysed by pimeloyl-[acyl-carrier protein] methyl ester esterase: KET34_04095.

Further reactions
  8-Amino-7-(carboxyamino)nonanoate => Dethiobiotin. 8-Amino-7-(carboxyamino)nonanoate + ATP <=> Dethiobiotin + ADP + Orthophosphate (R12934, EC 6.3.3.3). Catalysed by dethiobiotin synthetase: bioD.
  Biotin => Biotinyl-5'-AMP. ATP + Biotin <=> Diphosphate + Biotinyl-5'-AMP (R01074, EC 6.3.4.15). Catalysed by BirA family transcriptional regulator, biotin operon repressor / biotin---[acetyl-CoA-carboxylase] ligase: KET34_21990.
  Biotinyl-5'-AMP => Holo-[carboxylase]. Biotinyl-5'-AMP + Apo-[carboxylase] <=> AMP + Holo-[carboxylase] (R05145, EC 6.3.4.15). Catalysed by BirA family transcriptional regulator, biotin operon repressor / biotin---[acetyl-CoA-carboxylase] ligase: KET34_21990.

Modules complete in this genome
  Biotin biosynthesis, pimeloyl-ACP/CoA => biotin (M00123)
